L-rhamnose metabolism in Martinezella paranaensis

Class: Carbohydrate metabolism. Proteins placed by automatic annotation (unreviewed entries).

Member: L-rhamnose mutarotase (EC 5.1.3.32). Genes: rhaM (GGD50_002982, A0A7W9D1R8)
  alpha-L-rhamnose = beta-L-rhamnose [RHEA:25584]
